One subsystem of AGORA2 Lachnoanaerobaculum orale DSM 24553, a genome-scale metabolic model of Lachnoanaerobaculum orale DSM 24553, version 2.01: 3 reactions and 2 genes.
Reactions are grouped by the subsystem they have in other AGORA2 strains.

1. Alanyl Aminopeptidase (Cys-Gly), EC 3.4.11.1, 3.4.11.2, 3.4.11.23, 3.4.13.-, 3.4.13.18
   L-cysteinylglycine + H2O => L-cysteine + Glycine  (cytoplasm)
   Genes: Lachnoanaerobaculum_orale_DSM_24553__.RAST.CDS.1716

2. Gamma-glutamyltransferase, EC 2.3.2.2
   L-cysteinylglycine + L-glutamate => Reduced glutathione + H2O  (cytoplasm)

3. Glutathione Peroxidase, EC 1.11.1.9
   2 Reduced glutathione + Hydrogen peroxide => Oxidized glutathione + 2 H2O  (cytoplasm)
   Genes: Lachnoanaerobaculum_orale_DSM_24553__.RAST.CDS.177

Subsystem: Glutathione metabolism